Organism: Mus musculus
Source: Rat Genome Database disease ontology annotations
Evidence codes: ISO sequence orthology

Genes annotated directly (1):
- Timeless (timeless circadian clock 1): ISO from OMIM

Disease: advanced sleep phase syndrome 4
An advanced sleep phase syndrome that has material basis in heterozygous mutation in the TIMELESS gene on chromosome 12q13.
Identifier: DOID:0061006
Synonyms: Advanced Sleep Phase Syndrome 4, Familial; FASPS4
Parent terms: is a advanced sleep phase syndrome
